Organism: Homo sapiens
Evidence: text mining, prediction, high-throughput screens or automatic expansion of pathway diagrams; not curated as such by hand

Text-mined or predicted regulation:
1. Transcription factors without a cited paper, each regulates transcription of [this gene product]: BCL3, BCLAF1, CCNT2, CTCFL, E2F4, EGR1, ETS1, FOSL1, GATA2, GTF2F1, HDAC2, HMGN3, MAX, MYC, RAD21, SIN3A, SMARCA4, SMARCB1, SMC3, SP1, SRF, STAT1, SUZ12, TAF1, TAF7, TAL1, ZBTB33, ZBTB7A, ZNF263 [ENCODE-proximal]; CEBPD, GFI1B, IRF9, MBD2, NEUROD1, SMAD1, SREBF1, TCF7, TFDP1, THAP1, ZBED1, ZNF274 [ReMap, DoRothEA confidence D]; CTCF [ENCODE-proximal, PAZAR, DoRothEA confidence D]; E2F6, SETDB1 [ENCODE-proximal, ReMap, DoRothEA confidence D]; FOS, FOXP1 [PAZAR, DoRothEA confidence D]

Target: GP1BB
Identifier: P13224
Protein name: Platelet glycoprotein Ib beta chain